A KEGG organism pathway
Organism: Janibacter limosus (Prokaryotes > Bacteria > Actinomycetota > Janibacter)
Genes are placed on KEGG's reference pathway by orthology. The organism may not use every step.
Only part of this genome's gene assignments is listed here.

Reaction sequence 1 (genes listed for only part of it):
(1) L-Glutamate => 4-Aminobutanoate. Reaction R00261.
(2) 4-Aminobutanoate <=> Succinate semialdehyde. 4-Aminobutanoate + 2-Oxoglutarate <=> Succinate semialdehyde + L-Glutamate (R01648, EC 2.6.1.19). Catalysed by 4-aminobutyrate aminotransferase: EXU32_16730.
(3) Succinate semialdehyde => Succinate. Succinate semialdehyde + NAD+ + H2O <=> Succinate + NADH + H+ (R00713, EC 1.2.1.16). Catalysed by succinate-semialdehyde dehydrogenase / glutarate-semialdehyde dehydrogenase: EXU32_02470, EXU32_09590, EXU32_16735. Alternatively: Succinate semialdehyde + NADP+ + H2O <=> Succinate + NADPH + H+ (R00714, EC 1.2.1.16, 1.2.1.79). Catalysed by succinate-semialdehyde dehydrogenase / glutarate-semialdehyde dehydrogenase: EXU32_02470, EXU32_09590, EXU32_16735.

Further reactions:
  L-Glutamate <=> Ammonia + 2-Oxoglutarate. L-Glutamate + NAD+ + H2O <=> 2-Oxoglutarate + Ammonia + NADH + H+ (R00243, EC 1.4.1.2, 1.4.1.3). Catalysed by glutamate dehydrogenase (NAD(P)+): EXU32_16690; glutamate dehydrogenase: EXU32_03345.
  L-Glutamate <=> Ammonia + 2-Oxoglutarate. L-Glutamate + NADP+ + H2O <=> 2-Oxoglutarate + Ammonia + NADPH + H+ (R00248, EC 1.4.1.13, 1.4.1.3, 1.4.1.4). Catalysed by glutamate dehydrogenase (NAD(P)+): EXU32_16690; glutamate dehydrogenase (NADP+): EXU32_14570; glutamate synthase (NADPH) large chain: gltB (EXU32_05805); glutamate synthase (NADPH) small chain: EXU32_05810.
  L-Glutamine + 2-Oxoglutarate => L-Glutamate. 2 L-Glutamate + NADP+ <=> L-Glutamine + 2-Oxoglutarate + NADPH + H+ (R00114, EC 1.4.1.13). Catalysed by glutamate synthase (NADPH) large chain: gltB; glutamate synthase (NADPH) small chain: EXU32_05810.
  L-Glutamate => L-Glutamine. ATP + L-Glutamate + Ammonia <=> ADP + Orthophosphate + L-Glutamine (R00253, EC 6.3.1.2). Catalysed by glutamine synthetase: EXU32_05250, glnA (EXU32_08145).
  L-Glutamine => Ammonia + L-Glutamate. L-Glutamine + H2O <=> L-Glutamate + Ammonia (R00256, EC 3.5.1.2, 6.3.5.5). Catalysed by glutaminase: EXU32_16505; carbamoyl-phosphate synthase large subunit: carB (EXU32_05640); carbamoyl-phosphate synthase small subunit: carA (EXU32_05635); phosphoribosylformylglycinamidine synthase subunit PurQ / glutaminase: purQ (EXU32_14145).
  L-Glutamine => Carbamoyl phosphate. 2 ATP + L-Glutamine + HCO3- + H2O <=> 2 ADP + Orthophosphate + L-Glutamate + Carbamoyl phosphate (R00575, EC 6.3.5.5). Catalysed by carbamoyl-phosphate synthase large subunit: carB; carbamoyl-phosphate synthase small subunit: carA.
  L-Glutamine => D-Glucosamine 6-phosphate. L-Glutamine + D-Fructose 6-phosphate <=> L-Glutamate + D-Glucosamine 6-phosphate (R00768, EC 2.6.1.16). Catalysed by glutamine---fructose-6-phosphate transaminase (isomerizing): EXU32_02055, glmS (EXU32_02300).
  L-Glutamine => 5-Phosphoribosylamine. 5-Phosphoribosylamine + Diphosphate + L-Glutamate <=> L-Glutamine + 5-Phospho-alpha-D-ribose 1-diphosphate + H2O (R01072, EC 2.4.2.14). Catalysed by amidophosphoribosyltransferase: EXU32_14105.
  (S)-1-Pyrroline-5-carboxylate <=> L-Glutamate. (S)-1-Pyrroline-5-carboxylate + NAD+ + 2 H2O <=> L-Glutamate + NADH + H+ (R00707, EC 1.2.1.88). Catalysed by RHH-type transcriptional regulator, proline utilization regulon repressor / proline dehydrogenase / delta 1-pyrroline-5-carboxylate dehydrogenase: EXU32_10085.
  (S)-1-Pyrroline-5-carboxylate <=> L-Glutamate. (S)-1-Pyrroline-5-carboxylate + NADP+ + 2 H2O <=> L-Glutamate + NADPH + H+ (R00708, EC 1.2.1.88). Catalysed by RHH-type transcriptional regulator, proline utilization regulon repressor / proline dehydrogenase / delta 1-pyrroline-5-carboxylate dehydrogenase: EXU32_10085.
  L-Alanine <=> Pyruvate. L-Alanine + 2-Oxoglutarate <=> Pyruvate + L-Glutamate (R00258, EC 2.6.1.2). Catalysed by alanine-synthesizing transaminase: EXU32_01055.
  Pyruvate => L-Alanine. L-Alanine + NAD+ + H2O <=> Pyruvate + Ammonia + NADH + H+ (R00396, EC 1.4.1.1). Catalysed by alanine dehydrogenase: EXU32_11690.
  L-Aspartate => Oxaloacetate. L-Aspartate + H2O + Oxygen <=> Oxaloacetate + Ammonia + Hydrogen peroxide (R00357, EC 1.4.3.16). Catalysed by L-aspartate oxidase: EXU32_01630.
  L-Aspartate <=> D-Aspartate (R00491, EC 5.1.1.13). Catalysed by aspartate racemase: EXU32_02420.
  L-Aspartate => N6-(1,2-Dicarboxyethyl)-AMP. GTP + IMP + L-Aspartate <=> GDP + Orthophosphate + N6-(1,2-Dicarboxyethyl)-AMP (R01135, EC 6.3.4.4). Catalysed by adenylosuccinate synthase: EXU32_14245.
  N6-(1,2-Dicarboxyethyl)-AMP => Fumarate. N6-(1,2-Dicarboxyethyl)-AMP <=> Fumarate + AMP (R01083, EC 4.3.2.2). Catalysed by adenylosuccinate lyase: EXU32_00650.
  L-Aspartate => N-Carbamoyl-L-aspartate. Carbamoyl phosphate + L-Aspartate <=> Orthophosphate + N-Carbamoyl-L-aspartate (R01397, EC 2.1.3.2). Catalysed by aspartate carbamoyltransferase catalytic subunit: EXU32_05625.
  L-Aspartate => N-(L-Arginino)succinate. ATP + L-Citrulline + L-Aspartate <=> AMP + Diphosphate + N-(L-Arginino)succinate (R01954, EC 6.3.4.5). Catalysed by argininosuccinate synthase: argG (EXU32_05085).
  N-(L-Arginino)succinate => Fumarate. N-(L-Arginino)succinate <=> Fumarate + L-Arginine (R01086, EC 4.3.2.1). Catalysed by argininosuccinate lyase: argH (EXU32_05365).

This pathway is Alanine, aspartate and glutamate metabolism - Janibacter limosus.
KEGG pathway jli00250
Class: Metabolism > Amino acid metabolism
